Biosynthesis of unsaturated fatty acids - Azospira restricta
KEGG pathway ares01040
Organism: Azospira restricta (Prokaryotes > Bacteria > Betaproteobacteria > Azospira)
Projected from a reference pathway through KEGG orthologs, so not all of it need apply to this organism.
Class: Metabolism > Lipid metabolism

[Reactions]
* Palmitoyl-CoA => Hexadecanoic acid. Palmitoyl-CoA + H2O <=> CoA + Hexadecanoic acid (R01274, EC 3.1.2.2, 3.1.2.-). Catalysed by acyl-CoA thioesterase I: IWH25_05080, IWH25_14375; acyl-CoA thioesterase: IWH25_06220, IWH25_16210.
* Stearoyl-CoA => Oleoyl-CoA. Stearoyl-CoA + 2 Ferrocytochrome b5 + Oxygen + 2 H+ <=> Oleoyl-CoA + 2 Ferricytochrome b5 + 2 H2O (R02222, EC 1.14.19.1). Catalysed by stearoyl-CoA desaturase (Delta-9 desaturase): IWH25_17585.
* Palmitoyl-CoA => Palmitoleoyl-CoA. Palmitoyl-CoA + 2 Ferrocytochrome b5 + Oxygen + 2 H+ <=> Palmitoleoyl-CoA + 2 Ferricytochrome b5 + 2 H2O (R12173, EC 1.14.19.1). Catalysed by stearoyl-CoA desaturase (Delta-9 desaturase): IWH25_17585.
